Pathway: Glycerolipid metabolism - Rhodospirillum rubrum ATCC 11170
KEGG pathway rru00561
Organism: Rhodospirillum rubrum ATCC 11170 (Prokaryotes > Bacteria > Alphaproteobacteria > Rhodospirillum)
Projected from a reference pathway through KEGG orthologs, so not all of it need apply to this organism.
Class: Metabolism > Lipid metabolism

[Reactions]
- 1-Acyl-sn-glycerol 3-phosphate => Phosphatidate. Phosphatidate + CoA <=> 1-Acyl-sn-glycerol 3-phosphate + Acyl-CoA (R02241, EC 2.3.1.51). Catalysed by 1-acyl-sn-glycerol-3-phosphate acyltransferase: Rru_A3257.
- Glycerol => sn-Glycerol 3-phosphate. ATP + Glycerol <=> ADP + sn-Glycerol 3-phosphate (R00847, EC 2.7.1.30). Catalysed by glycerol kinase: Rru_A2009, Rru_A3461.
- Acyl phosphate + sn-Glycerol 3-phosphate => 1-Acyl-sn-glycerol 3-phosphate. Acyl phosphate + sn-Glycerol 3-phosphate <=> 1-Acyl-sn-glycerol 3-phosphate + Orthophosphate (R12241, EC 2.3.1.275). Catalysed by acyl phosphate:glycerol-3-phosphate acyltransferase: Rru_A3192.
- 1,2-Diacyl-sn-glycerol => 1,2-Diacyl-3-alpha-D-glucosyl-sn-glycerol. UDP-glucose + 1,2-Diacyl-sn-glycerol <=> UDP + 1,2-Diacyl-3-alpha-D-glucosyl-sn-glycerol (R10850, EC 2.4.1.337). Catalysed by 1,2-diacylglycerol 3-alpha-glucosyltransferase/glucuronosyltransferase: Rru_A0133, Rru_A0579.
- Glycerone => Glycerone phosphate. Phosphoenolpyruvate + Glycerone <=> Pyruvate + Glycerone phosphate (R01012, EC 2.7.1.121). Catalysed by phosphoenolpyruvate---glycerone phosphotransferase subunit DhaK: Rru_A1340, Rru_A1361; phosphoenolpyruvate---glycerone phosphotransferase subunit DhaL: Rru_A1341, Rru_A1360.
- D-Glycerate => 2-Phospho-D-glycerate. D-Glycerate + ATP <=> 2-Phospho-D-glycerate + ADP (R08572, EC 2.7.1.165). Catalysed by glycerate 2-kinase: Rru_A2464.
- Glycerol <=> D-Glyceraldehyde. Glycerol + NADP+ <=> D-Glyceraldehyde + NADPH + H+ (R01041, EC 1.1.1.2). Catalysed by alcohol dehydrogenase (NADP+): Rru_A1503.
- Acyl-[acyl-carrier protein] => Acyl phosphate. Acyl-[acyl-carrier protein] + Orthophosphate <=> Acyl phosphate + Acyl-carrier protein (R12240, EC 2.3.1.274). Catalysed by phosphate acyltransferase: Rru_A1666.
